Pantothenate and CoA biosynthesis - Saccharomycodes ludwigii
KEGG pathway slud00770
Organism: Saccharomycodes ludwigii (Eukaryotes > Fungi > Ascomycetes > Saccharomycetes)
Projected from a reference pathway through KEGG orthologs, so not all of it need apply to this organism.
Class: Metabolism > Metabolism of cofactors and vitamins

[Coenzyme A biosynthesis, pantothenate => CoA (module M00120, partly present)]
(1) Pantothenate => D-4'-Phosphopantothenate. ATP + Pantothenate <=> ADP + D-4'-Phosphopantothenate (R03018, EC 2.7.1.33). Catalysed by type II pantothenate kinase: SCDLUD_003821.
(2) D-4'-Phosphopantothenate => (R)-4'-Phosphopantothenoyl-L-cysteine. ATP + D-4'-Phosphopantothenate + L-Cysteine <=> AMP + Diphosphate + (R)-4'-Phosphopantothenoyl-L-cysteine (R04230, EC 6.3.2.51). Catalysed by phosphopantothenate---cysteine ligase (ATP): SCDLUD_002734.
(3) (R)-4'-Phosphopantothenoyl-L-cysteine => Pantetheine 4'-phosphate. Reaction R03269. No gene is listed for this step.
(4) Pantetheine 4'-phosphate <=> Dephospho-CoA. ATP + Pantetheine 4'-phosphate <=> Diphosphate + Dephospho-CoA (R03035, EC 2.7.7.3). Catalysed by pantetheine-phosphate adenylyltransferase: SCDLUD_004416.
(5) Dephospho-CoA => CoA. ATP + Dephospho-CoA <=> ADP + CoA (R00130, EC 2.7.1.24). Catalysed by dephospho-CoA kinase: SCDLUD_001875.

[Further reactions]
* L-Valine <=> 3-Methyl-2-oxobutanoic acid. L-Valine + 2-Oxoglutarate <=> 3-Methyl-2-oxobutanoic acid + L-Glutamate (R01214, EC 2.6.1.42). Catalysed by branched-chain amino acid aminotransferase: SCDLUD_004402, SCDLUD_005326.
* Spermine => 3-Aminopropanal. Spermine + Oxygen + H2O <=> Spermidine + 3-Aminopropanal + Hydrogen peroxide (R09076, EC 1.5.3.17). Catalysed by polyamine oxidase: SCDLUD_004183.
* 3-Aminopropanal => beta-Alanine. 3-Aminopropanal + NAD+ + H2O <=> beta-Alanine + NADH + H+ (R00904, EC 1.2.1.3). Catalysed by aldehyde dehydrogenase (NAD+): SCDLUD_000327, SCDLUD_002003, SCDLUD_002694, SCDLUD_002695, SCDLUD_002696, SCDLUD_003805, SCDLUD_004001, SCDLUD_004956.
* Pyruvate => (S)-2-Acetolactate. (S)-2-Acetolactate + CO2 <=> 2 Pyruvate (R00226, EC 2.2.1.6). Catalysed by acetolactate synthase I/II/III large subunit: SCDLUD_004003; acetolactate synthase I/III small subunit: SCDLUD_003454.
* (S)-2-Acetolactate => (R)-2,3-Dihydroxy-3-methylbutanoate. (R)-2,3-Dihydroxy-3-methylbutanoate + NADP+ <=> (S)-2-Acetolactate + NADPH + H+ (R04439, EC 1.1.1.86). Catalysed by ketol-acid reductoisomerase: SCDLUD_000830.
* (R)-2,3-Dihydroxy-3-methylbutanoate => 3-Methyl-2-oxobutanoic acid. (R)-2,3-Dihydroxy-3-methylbutanoate <=> 3-Methyl-2-oxobutanoic acid + H2O (R04441, EC 4.2.1.9). Catalysed by dihydroxy-acid dehydratase: SCDLUD_004682.
* Pantetheine => Pantetheine 4'-phosphate. ATP + Pantetheine <=> ADP + Pantetheine 4'-phosphate (R02971, EC 2.7.1.33). Catalysed by type II pantothenate kinase: SCDLUD_003821.
* N-((R)-Pantothenoyl)-L-cysteine => (R)-4'-Phosphopantothenoyl-L-cysteine. ATP + N-((R)-Pantothenoyl)-L-cysteine <=> ADP + (R)-4'-Phosphopantothenoyl-L-cysteine (R04391, EC 2.7.1.33). Catalysed by type II pantothenate kinase: SCDLUD_003821.

[Compounds on the reference map, across all species]
CoA; Pyruvate; L-Aspartate; Adenosine 3',5'-bisphosphate; L-Cysteine; beta-Alanine; Uracil; 3-Methyl-2-oxobutanoic acid; L-Valine; Acyl-carrier protein; 5,6-Dihydrouracil; (R)-Pantoate; Spermine; Pantetheine; Pantothenate; Dephospho-CoA; 2-Dehydropantoate; (R)-4-Dehydropantoate; (R)-3,3-Dimethylmalate; Pantetheine 4'-phosphate; 3-Ureidopropionate; D-4'-Phosphopantothenate; Apo-[acyl-carrier protein]; N-((R)-Pantothenoyl)-L-cysteine; (R)-2,3-Dihydroxy-3-methylbutanoate; (R)-4'-Phosphopantothenoyl-L-cysteine; 3-Aminopropanal; Pantothenol; (S)-2-Acetolactate; (R)-4-Phosphopantoate

[Modules complete in this genome]
* Valine/isoleucine biosynthesis, pyruvate => valine / 2-oxobutanoate => isoleucine (M00019)

[Related pathways]
* Glycolysis / Gluconeogenesis; Pyrimidine metabolism; Alanine, aspartate and glutamate metabolism; Cysteine and methionine metabolism; Arginine and proline metabolism; beta-Alanine metabolism; Propanoate metabolism
